Tricarboxylic acid cycle in Brevibacterium iodinum ATCC 49514

Class: Carbohydrate metabolism. Proteins placed by automatic annotation (unreviewed entries).

Sub-pathway: succinyl-CoA from 2-oxoglutarate (dehydrogenase route)
Step 1 of 1: dihydrolipoyllysine-residue succinyltransferase (EC 2.3.1.61); oxoglutarate dehydrogenase (succinyl-transferring) (EC 1.2.4.2). Genes: BI49514_01387 (A0A2H1IXC8)
  N(6)-[(R)-dihydrolipoyl]-L-lysyl-[protein] + succinyl-CoA = N(6)-[(R)-S(8)-succinyldihydrolipoyl]-L-lysyl-[protein] + CoA [RHEA:15213]
  N(6)-[(R)-lipoyl]-L-lysyl-[protein] + 2-oxoglutarate + H(+) = N(6)-[(R)-S(8)-succinyldihydrolipoyl]-L-lysyl-[protein] + CO2 [RHEA:12188]

Sub-pathway: succinate from succinyl-CoA (ligase route)
Step 1 of 1: succinate--CoA ligase (ADP-forming) (EC 6.2.1.5); succinate--CoA ligase (GDP-forming) (EC 6.2.1.4). Genes: sucC (BI49514_02501, A0A2H1JYB5), sucD (BI49514_02500, A0A2H1JYQ1)
  succinate + ATP + CoA = succinyl-CoA + ADP + phosphate [RHEA:17661]
  GTP + succinate + CoA = succinyl-CoA + GDP + phosphate [RHEA:22120]

Sub-pathway: fumarate from succinate (eukaryal route)
Step 1 of 1: succinate dehydrogenase (EC 1.3.5.1). Genes: BI49514_02513 (A0A2H1JYP3)
  a quinone + succinate = fumarate + a quinol [RHEA:40523]

Sub-pathway: (S)-malate from fumarate
Step 1 of 1: fumarate hydratase (EC 4.2.1.2). Genes: fumC (BI49514_02210, A0A2H1JP22)
  (S)-malate = fumarate + H2O [RHEA:12460]

Sub-pathway: oxaloacetate from (S)-malate (quinone route)
Step 1 of 1: malate dehydrogenase (quinone) (EC 1.1.5.4). Genes: mqo (BI49514_01155, A0A2H1IPA4), mqo (BI49514_02826, A0A2H1K977)
  (S)-malate + a quinone = a quinol + oxaloacetate [RHEA:46012]

Sub-pathway: isocitrate from oxaloacetate
Step 1 of 2: citrate synthase (unknown stereospecificity) (EC 2.3.3.16); citrate (Si)-synthase (EC 2.3.3.1). Genes: BI49514_01058 (A0A2H1IKP5), BI49514_01591 (A0A2H1J346)
  oxaloacetate + acetyl-CoA + H2O = citrate + CoA + H(+) [RHEA:16845]
Step 2 of 2: aconitate hydratase (EC 4.2.1.3). Genes: BI49514_02676 (A0A2H1K4W9)
  citrate = D-threo-isocitrate [RHEA:10336]
